Transport, Outer Membrane in Desulfobacterium vacuolatum DSM 3385
Subsystem of EMBL GEMs Desulfobacterium vacuolatum DSM 3385, a genome-scale metabolic model of Desulfobacterium vacuolatum DSM 3385. It holds 23 reactions and 7 genes.
The model file names no subsystems; reactions are grouped by the subsystem or pathway that their identifiers have in BiGG, VMH, KEGG or MetaCyc, so a group may be only a fragment of its pathway.

reaction | equation | compartment | EC | gene rule | PMID
2DHGLCNtex: Ketogluconate transport via diffusion  extracellular to periplasm | 2-Dehydro-D-gluconate [extracellular space] ⇌ 2-Dehydro-D-gluconate [periplasm] | several | - | - | -
3MBtex: 3-methylbutanoic acid transport via diffusion (extracellular to periplasm) | 3-Methylbutanoic acid [extracellular space] ⇌ 3-Methylbutanoic acid [periplasm] | several | - | WP_084067031.1 or WP_084071180.1 | -
3OXOADPt_ex: 3OXOADPt LPAREN ex RPAREN | 3-Oxoadipate [extracellular space] ⇌ 3-Oxoadipate [periplasm] | several | - | - | -
ADNtex: Adenosine transport via diffusion (extracellular to periplasm) | Adenosine [extracellular space] ⇌ Adenosine [periplasm] | several | - | - | -
ASO4tex: Arsenate transporter (extracellular to periplasm) | Arsenate [extracellular space] ⇌ Arsenate [periplasm] | several | - | WP_084067031.1 or WP_084071180.1 | -
CATECHOLtex: Catechol transport via diffusion  extracellular to periplasm | Catechol [extracellular space] ⇌ Catechol [periplasm] | several | - | - | -
DADNtex: Deoxyadenosine transport via diffusion (extracellular to periplasm) | Deoxyadenosine [extracellular space] ⇌ Deoxyadenosine [periplasm] | several | - | - | -
DCYTtex: Deoxycytidine transport via diffusion (extracellular to periplasm) | Deoxycytidine [extracellular space] ⇌ Deoxycytidine [periplasm] | several | - | - | -
DURItex: Deoxyuridine transport via diffusion (extracellular to periplasm) | Deoxyuridine [extracellular space] ⇌ Deoxyuridine [periplasm] | several | - | - | -
FEENTERtonex: Fe-enterobactin transport via ton system (extracellular) | Fe-enterobactin [extracellular space] + H+ [periplasm] → H+ [cytosol] + Fe-enterobactin [periplasm] | several | - | - | -
GUAtex: Guanine transport via diffusion (extracellular to periplasm) | Guanine [extracellular space] ⇌ Guanine [periplasm] | several | - | WP_084067031.1 or WP_084071180.1 | -
HPAtex: 4-hydroxyphenylacetate transport via diffusion (extracellular to periplasm) | 4-Hydroxyphenylacetate [extracellular space] ⇌ 4-Hydroxyphenylacetate [periplasm] | several | - | - | -
IBTtex: Isobutyrate transport via diffusion (extracellular to periplasm) | Isobutyrate [extracellular space] ⇌ Isobutyrate [periplasm] | several | - | WP_084067031.1 or WP_084071180.1 | -
INStex: Inosine transport via diffusion (extracellular to periplasm) | Inosine [extracellular space] ⇌ Inosine [periplasm] | several | - | - | -
K2L4Atex: KDO(2)-lipid IV A transport via vector (periplasm to extracellular) | KDO(2)-lipid IV(A) [periplasm] → KDO(2)-lipid IV(A) [extracellular space] | several | - | - | -
OXFOtex: Oxalate:Formate antiporter (extracellular to periplasm) | Oxalate [extracellular space] ⇌ Oxalate [periplasm] | several | - | WP_084067031.1 or WP_084071180.1 | -
PPOHtex: Propanol transport via diffusion (extracellular to periplasm) | 1-Propanol [extracellular space] ⇌ 1-Propanol [periplasm] | several | - | WP_084067031.1 or WP_084071180.1 | -
SALCHS4FEtonex: Salmochelin S4 Fe III transport via ton system extracellular | H+ [periplasm] + Salmochelin-S4-Fe-III [extracellular space] → H+ [cytosol] + Salmochelin-S4-Fe-III [periplasm] | several | - | - | -
TOLtex: Toluene  outer membrane porin transport | Toluene [extracellular space] ⇌ Toluene [periplasm] | several | - | WP_084067031.1 or WP_084071180.1 | -
NOVBCNtex: Novobiocin transport via diffusion (extracellular to periplasm) | Novobiocin [extracellular space] ⇌ Novobiocin [periplasm] | several | - | none (spontaneous) | -
NOVBCNtpp: Novobiocin transport via TolC system | H+ [periplasm] + Novobiocin [periplasm] → H+ [cytosol] + Novobiocin [extracellular space] | several | - | (WP_084067398.1 and WP_084067418.1 and WP_084067516.1) or (WP_084067418.1 and WP_084067455.1 and WP_084067516.1) or (WP_084067418.1 and WP_084067455.1 and WP_084071140.1) | -
RFAMPtex: Rifampin transport via diffusion (extracellular to periplasm) | Rifampin [extracellular space] ⇌ Rifampin [periplasm] | several | - | none (spontaneous) | -
RFAMPtpp: Rifampin transport via TolC system | H+ [periplasm] + Rifampin [periplasm] → H+ [cytosol] + Rifampin [extracellular space] | several | - | (WP_084067398.1 and WP_084067418.1 and WP_084067516.1) or (WP_084067418.1 and WP_084067455.1 and WP_084067516.1) or (WP_084067418.1 and WP_084067455.1 and WP_084071140.1) | -